# Glycosaminoglycan biosynthesis - chondroitin sulfate / dermatan sulfate - Rhopalosiphum maidis (corn leaf aphid)
KEGG pathway rmd00532
Organism: Rhopalosiphum maidis (corn leaf aphid) (Eukaryotes > Animals > Insects > other Insecta)
Derived from the reference map by orthology, which does not show that the pathway is active here.
Class: Metabolism > Glycan biosynthesis and metabolism

Glycosaminoglycans (GAGs) are linear polysaccharide chains consisting of repeating disaccharide units and form proteglycans by covalently attaching to their core proteins. Chondroitin sulfate (CS) is a glycosaminoglycan with the disaccharide unit of beta-D-galactosamine (GalNAc) and beta-D-glucuronic acid (GlcA), and often modified with ester-linked sulfate at certain positions. Dermatan sulfate (DS) is a modified form of CS, in which a portion of D-glucuronate residues is epimerized to L-iduronates (IdoA). CS and DS are linked to serine residues in core proteins via a linkage tetrasaccharide formed by the transfer of xylose and three more residues. The assembly process of CS is initiated by transferring GalNAc residue to the linkage tetrasaccharide. The polymerization is catalyzed by bifunctional enzymes (chondroitin synthases) possessing both beta 1,3 glucuronosyltransferase and beta 1,4 N-acetylgalactosaminyltransferase activities. Chondroitin polymerization also requires the action of the chondroitin polymerizing factor. There are various O-sulfation patterns in CS and DS, where 4-O sulfation and 6-O sulfation of GalNAc and 2-O-sulfation of the uronic acids (GlcA / IdoA) are mainly found.

Glycosaminoglycan biosynthesis, linkage tetrasaccharide (module M00057, complete in this genome):
(1) [Protein]-L-serine => (Xyl)1 (Ser)1. UDP-D-xylose + [Protein]-L-serine <=> UDP + G00154 (R05925, EC 2.4.2.26). Catalysed by protein xylosyltransferase: 113549199.
(2) (Xyl)1 (Ser)1 => (Gal)1 (Xyl)1 (Ser)1. UDP-D-galactose + G00154 <=> UDP + G00155 (R05926, EC 2.4.1.133). Catalysed by xylosylprotein 4-beta-galactosyltransferase: beta4GalT7 (113552740).
(3) (Gal)1 (Xyl)1 (Ser)1 => (Gal)2 (Xyl)1 (Ser)1. UDP-D-galactose + G00155 <=> UDP + G00156 (R05927, EC 2.4.1.134). Catalysed by galactosylxylosylprotein 3-beta-galactosyltransferase: 113556535, 113559464.
(4) (Gal)2 (Xyl)1 (Ser)1 => (Gal)2 (GlcA)1 (Xyl)1 (Ser)1. UDP-D-glucuronate + G00156 <=> UDP + G00157 (R05928, EC 2.4.1.135). Catalysed by galactosylgalactosylxylosylprotein 3-beta-glucuronosyltransferase 3: GlcAT-I (113553674).

Glycosaminoglycan biosynthesis, chondroitin sulfate backbone (module M00058, partly present):
(1) (Gal)2 (GlcA)1 (Xyl)1 (Ser)1 => (Gal)2 (GalNAc)1 (GlcA)1 (Xyl)1 (Ser)1. Reaction R05929. No gene is listed for this step.
(2) (Gal)2 (GalNAc)1 (GlcA)1 (Xyl)1 (Ser)1 => (Gal)2 (GalNAc)1 (GlcA)2 (Xyl)1 (Ser)1. UDP-D-glucuronate + G00158 <=> UDP + G00159 (R05931, EC 2.4.1.226). Catalysed by chondroitin polymerizing factor: Chpf (113560667); chondroitin sulfate synthase: 113551390.
(3) (Gal)2 (GalNAc)1 (GlcA)2 (Xyl)1 (Ser)1 => (Gal)2 (GalNAc)2 (GlcA)2 (Xyl)1 (Ser)1. UDP-N-acetyl-D-galactosamine + G00159 <=> UDP + G00160 (R05932, EC 2.4.1.175). Catalysed by chondroitin polymerizing factor: Chpf; chondroitin sulfate synthase: 113551390.

Other genes on the map:
113556663: carbohydrate sulfotransferase 11-like [K01017; EC 2.8.2.5]
113558415: LOW QUALITY PROTEIN: carbohydrate sulfotransferase 11-like [K01017; EC 2.8.2.5]

Modules complete in this genome:
Glycosaminoglycan biosynthesis, linkage tetrasaccharide (M00057)
